EMBL GEMs Bifidobacterium cuniculi LMG 10738: Amino acids and related molecules
Organism: Bifidobacterium cuniculi LMG 10738
3 reactions and 2 genes.
The model file names no subsystems; reactions are grouped by the subsystem or pathway that their identifiers have in BiGG, VMH, KEGG or MetaCyc, so a group may be only a fragment of its pathway.

1. Tryptophanase  L cysteine, EC 4.4.1.1, 4.4.1.28, 4.4.1.8
   L-Cysteine + H2O → H+ + Hydrogen sulfide + Ammonium + Pyruvate  (cytosol)
   Genes: WP_033516347.1

2. L methionine R oxide reductase  trdrd
   Reduced thioredoxin + L methionine R oxide → H2O + L-Methionine + Oxidized thioredoxin  (cytosol)
   Genes: WP_033515455.1

3. L methionine R oxide  H2O2
   Hydrogen peroxide + L-Methionine → H2O + L methionine R oxide  (cytosol)
   Genes: WP_033515455.1